Organism: Rhodobium orientis. Proteins placed by automatic annotation (unreviewed entries).

Member: glycine hydroxymethyltransferase (EC 2.1.2.1); D-alanine 2-hydroxymethyltransferase (EC 2.1.2.7). Genes: glyA (CH339_10145, A0A327JPZ3)
  (6R)-5,10-methylene-5,6,7,8-tetrahydrofolate + glycine + H2O = (6S)-5,6,7,8-tetrahydrofolate + L-serine [RHEA:15481]
  (6R)-5,10-methylene-5,6,7,8-tetrahydrofolate + D-alanine + H2O = 2-methylserine + (6S)-5,6,7,8-tetrahydrofolate [RHEA:10064]
Member: methylenetetrahydrofolate reductase (NADH) (EC 1.5.1.54); methylenetetrahydrofolate reductase [NAD(P)H] (EC 1.5.1.20). Genes: CH339_14700 (A0A327JJ45), metF (CH339_10450, A0A327JMS3)
  (6S)-5-methyl-5,6,7,8-tetrahydrofolate + NAD(+) = (6R)-5,10-methylene-5,6,7,8-tetrahydrofolate + NADH + H(+) [RHEA:19821]
Member: formate--tetrahydrofolate ligase (EC 6.3.4.3). Genes: fhs (CH339_06125, A0A327JSM6)
  (6S)-5,6,7,8-tetrahydrofolate + formate + ATP = (6R)-10-formyltetrahydrofolate + ADP + phosphate [RHEA:20221]
Member: methenyltetrahydrofolate cyclohydrolase (EC 3.5.4.9); methylenetetrahydrofolate dehydrogenase (NADP(+)) (EC 1.5.1.5). Genes: folD (CH339_05055, A0A327JTH8)
  (6R)-5,10-methenyltetrahydrofolate + H2O = (6R)-10-formyltetrahydrofolate + H(+) [RHEA:23700]
  (6R)-5,10-methylene-5,6,7,8-tetrahydrofolate + NADP(+) = (6R)-5,10-methenyltetrahydrofolate + NADPH [RHEA:22812]

Pathway: tetrahydrofolate interconversion (one-carbon metabolism) in Rhodobium orientis.
